FAD biosynthesis in Salmonella bongori serovar 66:z41:- str. SA19983605

Class: Cofactor biosynthesis. Proteins placed by automatic annotation (unreviewed entries).

Sub-pathway: FAD from FMN
Step 1 of 1: FAD synthase (EC 2.7.7.2); riboflavin kinase (EC 2.7.1.26). Genes: ribF (LFZ56_18200, A0A248KCJ2)
  FMN + ATP + H(+) = FAD + diphosphate [RHEA:17237]
  riboflavin + ATP = FMN + ADP + H(+) [RHEA:14357]
